AMP biosynthesis via de novo pathway in Halovivax asiaticus JCM 14624

Class: Purine metabolism. Proteins placed by automatic annotation (unreviewed entries).

Sub-pathway: AMP from IMP
Step 1 of 2: adenylosuccinate synthase (EC 6.3.4.4). Genes: purA (C479_08808, M0BMQ0), C479_04882 (M0BQP3)
  IMP + L-aspartate + GTP = N(6)-(1,2-dicarboxyethyl)-AMP + GDP + phosphate + 2 H(+) [RHEA:15753]
Step 2 of 2: adenylosuccinate lyase (EC 4.3.2.2). Genes: C479_05378 (M0BPH5)
  N(6)-(1,2-dicarboxyethyl)-AMP = fumarate + AMP [RHEA:16853]
  (2S)-2-[5-amino-1-(5-phospho-beta-D-ribosyl)imidazole-4-carboxamido]succinate = 5-amino-1-(5-phospho-beta-D-ribosyl)imidazole-4-carboxamide + fumarate [RHEA:23920]
